Pathway: O-Antigen nucleotide sugar biosynthesis - Myroides albus
KEGG pathway mals00541
Organism: Myroides albus (Prokaryotes > Bacteria > Bacteroidota > Myroides)
The steps and any description are KEGG's general ones. This genome's genes are matched to them by orthology.
Class: Metabolism > Glycan biosynthesis and metabolism

CMP-KDO biosynthesis, ribulose-5P => CMP-KDO (module M00063, complete in this genome):
1. D-Ribulose 5-phosphate <=> D-Arabinose 5-phosphate. D-Arabinose 5-phosphate <=> D-Ribulose 5-phosphate (R01530, EC 5.3.1.13). Catalysed by arabinose-5-phosphate isomerase: NWE55_03530.
2. D-Arabinose 5-phosphate => 3-Deoxy-D-manno-octulosonate 8-phosphate. 3-Deoxy-D-manno-octulosonate 8-phosphate + Orthophosphate <=> Phosphoenolpyruvate + D-Arabinose 5-phosphate + H2O (R03254, EC 2.5.1.55). Catalysed by 2-dehydro-3-deoxyphosphooctonate aldolase (KDO 8-P synthase): kdsA (NWE55_16130).
3. 3-Deoxy-D-manno-octulosonate 8-phosphate => 3-Deoxy-D-manno-octulosonate. 3-Deoxy-D-manno-octulosonate 8-phosphate + H2O <=> 3-Deoxy-D-manno-octulosonate + Orthophosphate (R03350, EC 3.1.3.45). Catalysed by 3-deoxy-D-manno-octulosonate 8-phosphate phosphatase (KDO 8-P phosphatase): NWE55_12335.
4. 3-Deoxy-D-manno-octulosonate => CMP-3-deoxy-D-manno-octulosonate. CTP + 3-Deoxy-D-manno-octulosonate <=> Diphosphate + CMP-3-deoxy-D-manno-octulosonate (R03351, EC 2.7.7.38). Catalysed by 3-deoxy-manno-octulosonate cytidylyltransferase (CMP-KDO synthetase): kdsB (NWE55_01375).

dTDP-L-Rha biosynthesis, Glc-1P => dTDP-L-Rha (module M00793, complete in this genome):
1. D-Glucose 1-phosphate => dTDP-glucose. dTTP + D-Glucose 1-phosphate <=> Diphosphate + dTDP-glucose (R02328, EC 2.7.7.24). Catalysed by glucose-1-phosphate thymidylyltransferase: NWE55_07705, rfbA (NWE55_13200).
2. dTDP-glucose => dTDP-4-oxo-6-deoxy-D-glucose. dTDP-glucose <=> dTDP-4-oxo-6-deoxy-D-glucose + H2O (R06513, EC 4.2.1.46). Catalysed by dTDP-glucose 4,6-dehydratase: NWE55_07135, rfbB (NWE55_13195).
3. dTDP-4-oxo-6-deoxy-D-glucose <=> dTDP-4-dehydro-beta-L-rhamnose (R06514, EC 5.1.3.13). Catalysed by dTDP-4-dehydrorhamnose 3,5-epimerase: rfbC (NWE55_07165).
4. dTDP-4-dehydro-beta-L-rhamnose => dTDP-L-rhamnose. dTDP-L-rhamnose + NADP+ <=> dTDP-4-dehydro-beta-L-rhamnose + NADPH + H+ (R02777, EC 1.1.1.133). Catalysed by dTDP-4-dehydrorhamnose reductase: rfbD (NWE55_07160).

UDP-GalNAcA biosynthesis, UDP-GlcNAc => UDP-GalNAcA (module M01036, partly present):
1. UDP-N-acetyl-alpha-D-glucosamine => UDP-N-acetyl-2-amino-2-deoxy-D-glucuronate. UDP-N-acetyl-alpha-D-glucosamine + 2 NAD+ + H2O <=> UDP-N-acetyl-2-amino-2-deoxy-D-glucuronate + 2 NADH + 2 H+ (R00421, EC 1.1.1.136). Catalysed by UDP-N-acetyl-D-glucosamine/UDP-N-acetyl-D-galactosamine dehydrogenase: NWE55_13505, NWE55_13510.
2. UDP-N-acetyl-2-amino-2-deoxy-D-glucuronate <=> UDP-N-acetyl-D-galactosaminuronic acid. Reaction R08706. No gene is listed for this step.
3. From the substrate of step 1: UDP-N-acetyl-alpha-D-glucosamine => UDP-N-acetyl-D-galactosamine. Reaction R00418. No gene is listed for this step.
4. UDP-N-acetyl-D-galactosamine => UDP-N-acetyl-D-galactosaminuronic acid. UDP-N-acetyl-D-galactosamine + 2 NAD+ + H2O <=> UDP-N-acetyl-D-galactosaminuronic acid + 2 NADH + 2 H+ (R06894, EC 1.1.1.-). Catalysed by UDP-N-acetyl-D-glucosamine/UDP-N-acetyl-D-galactosamine dehydrogenase: NWE55_13505, NWE55_13510.

Further reactions:
  UDP-glucose => UDP-glucuronate. UDP-glucose + H2O + 2 NAD+ <=> UDP-glucuronate + 2 NADH + 2 H+ (R00286, EC 1.1.1.22). Catalysed by UDPglucose 6-dehydrogenase: NWE55_13080.
  UDP-2-acetamido-2-deoxy-alpha-D-ribo-hex-3-uluronate => UDP-2-acetamido-3-amino-2,3-dideoxy-alpha-D-glucuronate. UDP-2-acetamido-2-deoxy-alpha-D-ribo-hex-3-uluronate + L-Glutamate <=> UDP-2-acetamido-3-amino-2,3-dideoxy-alpha-D-glucuronate + 2-Oxoglutarate (R10141, EC 2.6.1.98). Catalysed by UDP-2-acetamido-2-deoxy-ribo-hexuluronate aminotransferase: NWE55_10045.
  UDP-N-acetyl-alpha-D-glucosamine <=> UDP-N-acetyl-D-mannosamine (R00420, EC 5.1.3.14). Catalysed by UDP-N-acetylglucosamine 2-epimerase (non-hydrolysing): wecB (NWE55_13235).
  D-Mannose 1-phosphate <=> GDP-mannose. GTP + D-Mannose 1-phosphate <=> Diphosphate + GDP-mannose (R00885, EC 2.7.7.13). Catalysed by mannose-1-phosphate guanylyltransferase: NWE55_05145.

Modules complete in this genome:
  CMP-KDO biosynthesis, ribulose-5P => CMP-KDO (M00063)
  dTDP-L-Rha biosynthesis, Glc-1P => dTDP-L-Rha (M00793)
